MapMan bin: Protein biosynthesis > translation initiation > Pre-Initiation Complex (PIC) module > eIF2 Met-tRNA binding factor activity > eIF2-alpha kinase regulator (GCN20)
Species: Ceratophyllum demersum
Database: MapMan bin assignment (PLAZA 5.0)
Identifier: 17.4.1.2.7
Parent bin: Protein biosynthesis > translation initiation > Pre-Initiation Complex (PIC) module > eIF2 Met-tRNA binding factor activity

Genes assigned to this bin (1):
- CDE06G2334
